A KEGG organism pathway
Organism: Anopheles coluzzii (Eukaryotes > Animals > Insects > Diptera)
The steps and any description are KEGG's general ones. This genome's genes are matched to them by orthology.

Reaction sequence 1:
Step 1: Palmitoyl-CoA => trans-Hexadec-2-enoyl-CoA. Palmitoyl-CoA + FAD <=> trans-Hexadec-2-enoyl-CoA + FADH2 (R01279, EC 1.3.3.6, 1.3.8.7, 1.3.8.9). Catalysed by acyl-CoA oxidase: Acox3 (120958249), 120954608, ACOX1 (120954675), 120954676, 120956567; acyl-CoA dehydrogenase: Mcad (120950231); very long chain acyl-CoA dehydrogenase: 120958362, 120958363, Acadvl (120958364), 120958365.
Step 2: trans-Hexadec-2-enoyl-CoA <=> (S)-3-Hydroxyhexadecanoyl-CoA. (S)-3-Hydroxyhexadecanoyl-CoA <=> trans-Hexadec-2-enoyl-CoA + H2O (R04738, EC 4.2.1.17). Catalysed by enoyl-CoA hydratase: Echs1 (120957174); enoyl-CoA hydratase / long-chain 3-hydroxyacyl-CoA dehydrogenase: Mtpalpha (120955422).
Step 3: (S)-3-Hydroxyhexadecanoyl-CoA <=> 3-Oxopalmitoyl-CoA. (S)-3-Hydroxyhexadecanoyl-CoA + NAD+ <=> 3-Oxopalmitoyl-CoA + NADH + H+ (R04737, EC 1.1.1.211, 1.1.1.35). Catalysed by 3-hydroxyacyl-CoA dehydrogenase: 120959440, 120959441; enoyl-CoA hydratase / long-chain 3-hydroxyacyl-CoA dehydrogenase: Mtpalpha.
Step 4: 3-Oxopalmitoyl-CoA <=> Tetradecanoyl-CoA + Acetyl-CoA. Tetradecanoyl-CoA + Acetyl-CoA <=> CoA + 3-Oxopalmitoyl-CoA (R03991, EC 2.3.1.16). Catalysed by acetyl-CoA acyltransferase 2: yip2 (120950589); acetyl-CoA acyltransferase: Mtpbeta (120957318).
Step 5: Tetradecanoyl-CoA => trans-Tetradec-2-enoyl-CoA. Tetradecanoyl-CoA + FAD <=> trans-Tetradec-2-enoyl-CoA + FADH2 (R03990, EC 1.3.3.6, 1.3.8.7, 1.3.8.9). Catalysed by acyl-CoA oxidase: Acox3, 120954608, ACOX1, 120954676, 120956567; acyl-CoA dehydrogenase: Mcad; very long chain acyl-CoA dehydrogenase: 120958362, 120958363, Acadvl, 120958365.
Step 6: trans-Tetradec-2-enoyl-CoA <=> (S)-3-Hydroxytetradecanoyl-CoA. (S)-3-Hydroxytetradecanoyl-CoA <=> trans-Tetradec-2-enoyl-CoA + H2O (R04740, EC 4.2.1.17). Catalysed by enoyl-CoA hydratase: Echs1; enoyl-CoA hydratase / long-chain 3-hydroxyacyl-CoA dehydrogenase: Mtpalpha.
Step 7: (S)-3-Hydroxytetradecanoyl-CoA <=> 3-Oxotetradecanoyl-CoA. (S)-3-Hydroxytetradecanoyl-CoA + NAD+ <=> 3-Oxotetradecanoyl-CoA + NADH (R04739, EC 1.1.1.211, 1.1.1.35). Catalysed by 3-hydroxyacyl-CoA dehydrogenase: 120959440, 120959441; enoyl-CoA hydratase / long-chain 3-hydroxyacyl-CoA dehydrogenase: Mtpalpha.
Step 8: 3-Oxotetradecanoyl-CoA <=> Lauroyl-CoA + Acetyl-CoA. Lauroyl-CoA + Acetyl-CoA <=> CoA + 3-Oxotetradecanoyl-CoA (R03858, EC 2.3.1.16). Catalysed by acetyl-CoA acyltransferase 2: yip2; acetyl-CoA acyltransferase: Mtpbeta.
Step 9: Lauroyl-CoA => 2-trans-Dodecenoyl-CoA. Lauroyl-CoA + FAD <=> 2-trans-Dodecenoyl-CoA + FADH2 (R03857, EC 1.3.3.6, 1.3.8.7). Catalysed by acyl-CoA oxidase: Acox3, 120954608, ACOX1, 120954676, 120956567; acyl-CoA dehydrogenase: Mcad.
Step 10: 2-trans-Dodecenoyl-CoA <=> (S)-3-Hydroxydodecanoyl-CoA. (S)-3-Hydroxydodecanoyl-CoA <=> 2-trans-Dodecenoyl-CoA + H2O (R04170, EC 4.2.1.17). Catalysed by enoyl-CoA hydratase: Echs1; enoyl-CoA hydratase / long-chain 3-hydroxyacyl-CoA dehydrogenase: Mtpalpha.
Step 11: (S)-3-Hydroxydodecanoyl-CoA <=> 3-Oxododecanoyl-CoA. (S)-3-Hydroxydodecanoyl-CoA + NAD+ <=> 3-Oxododecanoyl-CoA + NADH + H+ (R04741, EC 1.1.1.211, 1.1.1.35). Catalysed by 3-hydroxyacyl-CoA dehydrogenase: 120959440, 120959441; enoyl-CoA hydratase / long-chain 3-hydroxyacyl-CoA dehydrogenase: Mtpalpha.
Step 12: 3-Oxododecanoyl-CoA <=> Decanoyl-CoA + Acetyl-CoA. Decanoyl-CoA + Acetyl-CoA <=> CoA + 3-Oxododecanoyl-CoA (R04742, EC 2.3.1.16). Catalysed by acetyl-CoA acyltransferase 2: yip2; acetyl-CoA acyltransferase: Mtpbeta.
Step 13: Decanoyl-CoA => trans-Dec-2-enoyl-CoA. Decanoyl-CoA + FAD <=> trans-Dec-2-enoyl-CoA + FADH2 (R04754, EC 1.3.3.6, 1.3.8.7). Catalysed by acyl-CoA oxidase: Acox3, 120954608, ACOX1, 120954676, 120956567; acyl-CoA dehydrogenase: Mcad.
Step 14: trans-Dec-2-enoyl-CoA <=> (S)-Hydroxydecanoyl-CoA. (S)-Hydroxydecanoyl-CoA <=> trans-Dec-2-enoyl-CoA + H2O (R04744, EC 4.2.1.17). Catalysed by enoyl-CoA hydratase: Echs1; enoyl-CoA hydratase / long-chain 3-hydroxyacyl-CoA dehydrogenase: Mtpalpha.
Step 15: (S)-Hydroxydecanoyl-CoA <=> 3-Oxodecanoyl-CoA. (S)-Hydroxydecanoyl-CoA + NAD+ <=> 3-Oxodecanoyl-CoA + NADH + H+ (R04743, EC 1.1.1.211, 1.1.1.35). Catalysed by 3-hydroxyacyl-CoA dehydrogenase: 120959440, 120959441; enoyl-CoA hydratase / long-chain 3-hydroxyacyl-CoA dehydrogenase: Mtpalpha.
Step 16: 3-Oxodecanoyl-CoA <=> Octanoyl-CoA + Acetyl-CoA. Octanoyl-CoA + Acetyl-CoA <=> CoA + 3-Oxodecanoyl-CoA (R03778, EC 2.3.1.16). Catalysed by acetyl-CoA acyltransferase 2: yip2; acetyl-CoA acyltransferase: Mtpbeta.
Step 17: Octanoyl-CoA => trans-Oct-2-enoyl-CoA. Octanoyl-CoA + FAD <=> trans-Oct-2-enoyl-CoA + FADH2 (R03777, EC 1.3.3.6, 1.3.8.7). Catalysed by acyl-CoA oxidase: Acox3, 120954608, ACOX1, 120954676, 120956567; acyl-CoA dehydrogenase: Mcad.
Step 18: trans-Oct-2-enoyl-CoA <=> (S)-3-Hydroxyoctanoyl-CoA. (S)-3-Hydroxyoctanoyl-CoA <=> trans-Oct-2-enoyl-CoA + H2O (R04746, EC 4.2.1.17). Catalysed by enoyl-CoA hydratase: Echs1; enoyl-CoA hydratase / long-chain 3-hydroxyacyl-CoA dehydrogenase: Mtpalpha.
Step 19: (S)-3-Hydroxyoctanoyl-CoA <=> 3-Oxooctanoyl-CoA. (S)-3-Hydroxyoctanoyl-CoA + NAD+ <=> 3-Oxooctanoyl-CoA + NADH + H+ (R04745, EC 1.1.1.211, 1.1.1.35). Catalysed by 3-hydroxyacyl-CoA dehydrogenase: 120959440, 120959441; enoyl-CoA hydratase / long-chain 3-hydroxyacyl-CoA dehydrogenase: Mtpalpha.
Step 20: 3-Oxooctanoyl-CoA <=> Hexanoyl-CoA + Acetyl-CoA. Hexanoyl-CoA + Acetyl-CoA <=> CoA + 3-Oxooctanoyl-CoA (R04747, EC 2.3.1.16). Catalysed by acetyl-CoA acyltransferase 2: yip2; acetyl-CoA acyltransferase: Mtpbeta.
Step 21: Hexanoyl-CoA => trans-Hex-2-enoyl-CoA. Hexanoyl-CoA + FAD <=> trans-Hex-2-enoyl-CoA + FADH2 (R04751, EC 1.3.3.6, 1.3.8.1, 1.3.8.5, 1.3.8.7). Catalysed by acyl-CoA oxidase: Acox3, 120954608, ACOX1, 120954676, 120956567; butyryl-CoA dehydrogenase: 120956385, Arc42 (120950349); acyl-CoA dehydrogenase: Mcad; short-chain 2-methylacyl-CoA dehydrogenase: 120957175.
Step 22: trans-Hex-2-enoyl-CoA <=> (S)-Hydroxyhexanoyl-CoA. (S)-Hydroxyhexanoyl-CoA <=> trans-Hex-2-enoyl-CoA + H2O (R04749, EC 4.2.1.17). Catalysed by enoyl-CoA hydratase: Echs1; enoyl-CoA hydratase / long-chain 3-hydroxyacyl-CoA dehydrogenase: Mtpalpha.
Step 23: (S)-Hydroxyhexanoyl-CoA <=> 3-Oxohexanoyl-CoA. (S)-Hydroxyhexanoyl-CoA + NAD+ <=> 3-Oxohexanoyl-CoA + NADH + H+ (R04748, EC 1.1.1.211, 1.1.1.35). Catalysed by 3-hydroxyacyl-CoA dehydrogenase: 120959440, 120959441; enoyl-CoA hydratase / long-chain 3-hydroxyacyl-CoA dehydrogenase: Mtpalpha.
Step 24: 3-Oxohexanoyl-CoA <=> Butanoyl-CoA + Acetyl-CoA. Acetyl-CoA + Butanoyl-CoA <=> CoA + 3-Oxohexanoyl-CoA (R01177, EC 2.3.1.16, 2.3.1.9). Catalysed by acetyl-CoA C-acetyltransferase: Acat1 (120954637), Acat2 (120949583); acetyl-CoA acyltransferase 2: yip2; acetyl-CoA acyltransferase: Mtpbeta.
Step 25: Butanoyl-CoA => Crotonoyl-CoA. Butanoyl-CoA + FAD <=> FADH2 + Crotonoyl-CoA (R01175, EC 1.3.3.6, 1.3.8.1, 1.3.8.7). Catalysed by acyl-CoA oxidase: Acox3, 120954608, ACOX1, 120954676, 120956567; butyryl-CoA dehydrogenase: 120956385, Arc42; acyl-CoA dehydrogenase: Mcad; short-chain 2-methylacyl-CoA dehydrogenase: 120957175.
Step 26: Crotonoyl-CoA <=> (S)-3-Hydroxybutanoyl-CoA. (S)-3-Hydroxybutanoyl-CoA <=> Crotonoyl-CoA + H2O (R03026, EC 4.2.1.17). Catalysed by enoyl-CoA hydratase: Echs1; enoyl-CoA hydratase / long-chain 3-hydroxyacyl-CoA dehydrogenase: Mtpalpha.
Step 27: (S)-3-Hydroxybutanoyl-CoA <=> Acetoacetyl-CoA. (S)-3-Hydroxybutanoyl-CoA + NAD+ <=> Acetoacetyl-CoA + NADH + H+ (R01975, EC 1.1.1.35). Catalysed by 3-hydroxyacyl-CoA dehydrogenase: 120959440, 120959441.
Step 28: Acetoacetyl-CoA <=> Acetyl-CoA. 2 Acetyl-CoA <=> CoA + Acetoacetyl-CoA (R00238, EC 2.3.1.16, 2.3.1.9). Catalysed by acetyl-CoA C-acetyltransferase: Acat1, Acat2; acetyl-CoA acyltransferase 2: yip2; acetyl-CoA acyltransferase: Mtpbeta.

Further reactions:
Hexadecanoic acid <=> Palmitoyl-CoA. ATP + Hexadecanoic acid + CoA <=> AMP + Palmitoyl-CoA + Diphosphate (R01280, EC 6.2.1.3). Catalysed by long-chain-fatty-acid---CoA ligase: Acsl (120953788), 120955083; long-chain-fatty-acid---CoA ligase: bgm (120954861).
L-Palmitoylcarnitine => Palmitoyl-CoA. Palmitoyl-CoA + L-Carnitine <=> CoA + L-Palmitoylcarnitine (R01923, EC 2.3.1.21). Catalysed by carnitine O-palmitoyltransferase 1, liver isoform: whd (120955266); carnitine O-palmitoyltransferase 2: CPT2 (120959991).
Glutaryl-CoA => Crotonoyl-CoA. Glutaryl-CoA + FAD <=> FADH2 + Crotonoyl-CoA + CO2 (R02487, EC 1.3.8.6). Catalysed by glutaryl-CoA dehydrogenase: 120956424.
cis,cis-3,6-Dodecadienoyl-CoA <=> trans,cis-Lauro-2,6-dienoyl-CoA (R04756, EC 5.3.3.8). Catalysed by Delta3-Delta2-enoyl-CoA isomerase: 120958428; Delta3-Delta2-enoyl-CoA isomerase: Dci (120951342).
Primary alcohol <=> Aldehyde. Primary alcohol + NAD+ <=> Aldehyde + NADH + H+ (R00623, EC 1.1.1.1). Catalysed by S-(hydroxymethyl)glutathione dehydrogenase / alcohol dehydrogenase: Fdh (120957900).
Aldehyde <=> Fatty acid. Aldehyde + NAD+ + H2O <=> Fatty acid + NADH + H+ (R00631, EC 1.2.1.3). Catalysed by aldehyde dehydrogenase (NAD+): Aldh (120948220), 120955602, 120950343; aldehyde dehydrogenase family 7 member A1: Aldh7A1 (120959177).

Compounds on the reference map, across all species:
CoA; Acetyl-CoA; Aldehyde; Butanoyl-CoA; Palmitoyl-CoA; Fatty acid; Primary alcohol; Acyl-carrier protein; Hexadecanoic acid; Acetoacetyl-CoA; Reduced rubredoxin; Oxidized rubredoxin; Glutarate; Hexadecanal; Glutaryl-CoA; Long-chain fatty acid; 1-Hexadecanol; Crotonoyl-CoA; (S)-3-Hydroxybutanoyl-CoA; Alkane; Lauroyl-CoA; Octanoyl-CoA; Tetradecanoyl-CoA; L-Palmitoylcarnitine; 2-trans-Dodecenoyl-CoA; omega-Hydroxy fatty acid; (R)-3-Hydroxybutanoyl-CoA; alpha-Hydroxy fatty acid; (S)-3-Hydroxyhexadecanoyl-CoA; 3-Oxopalmitoyl-CoA; (S)-3-Hydroxytetradecanoyl-CoA; 3-Oxotetradecanoyl-CoA; (S)-3-Hydroxydodecanoyl-CoA; 3-Oxododecanoyl-CoA; (S)-Hydroxydecanoyl-CoA; 3-Oxodecanoyl-CoA; (S)-3-Hydroxyoctanoyl-CoA; 3-Oxooctanoyl-CoA; (S)-Hydroxyhexanoyl-CoA; 3-Oxohexanoyl-CoA; Hexanoyl-CoA; trans-Hex-2-enoyl-CoA; trans-Hexadec-2-enoyl-CoA; trans-Tetradec-2-enoyl-CoA; Decanoyl-CoA; trans-Dec-2-enoyl-CoA; trans-Oct-2-enoyl-CoA; trans,cis-Lauro-2,6-dienoyl-CoA; cis,cis-3,6-Dodecadienoyl-CoA; Long-chain acyl-[acyl-carrier protein]

Name of this pathway: Fatty acid degradation - Anopheles coluzzii
KEGG pathway acoz00071
Class: Metabolism > Lipid metabolism

Modules complete in this genome:
beta-Oxidation, acyl-CoA synthesis (M00086)
beta-Oxidation (M00087)

Related pathways:
Citrate cycle (TCA cycle); Fatty acid biosynthesis; Fatty acid elongation; Glycerolipid metabolism; Glyoxylate and dicarboxylate metabolism; Butanoate metabolism
